Lipid IV(A) biosynthesis in Parvibaculum sedimenti

Class: Glycolipid biosynthesis. Proteins placed by automatic annotation (unreviewed entries).

Sub-pathway: lipid IV(A) from (3R)-3-hydroxytetradecanoyl-[acyl-carrier-protein] and UDP-N-acetyl-alpha-D-glucosamine
Step 1 of 6: acyl-[acyl-carrier-protein]--UDP-N-acetylglucosamine O-acyltransferase (EC 2.3.1.129). Genes: lpxA (F2P47_12825, A0A6N6VK44)
  a (3R)-hydroxyacyl-[ACP] + UDP-N-acetyl-alpha-D-glucosamine = a UDP-3-O-[(3R)-3-hydroxyacyl]-N-acetyl-alpha-D-glucosamine + holo-[ACP] [RHEA:67812]
Step 2 of 6: UDP-3-O-acyl-N-acetylglucosamine deacetylase (EC 3.5.1.108). Genes: lpxC (F2P47_14995, A0A6N6VDX3)
  a UDP-3-O-[(3R)-3-hydroxyacyl]-N-acetyl-alpha-D-glucosamine + H2O = a UDP-3-O-[(3R)-3-hydroxyacyl]-alpha-D-glucosamine + acetate [RHEA:67816]
Step 6 of 6: tetraacyldisaccharide 4'-kinase (EC 2.7.1.130). Genes: lpxK (F2P47_09910, A0A6N6VG13)
  a lipid A disaccharide + ATP = a lipid IVA + ADP + H(+) [RHEA:67840]
